Carbohydrate-active enzymes of one genome, by CAZy family (locus or protein name [GenBank protein]).
Glycoside Hydrolases (GH) in 127 proteins; GlycosylTransferases (GT) in 46 proteins; Carbohydrate Esterases (CE) in 10 proteins; Carbohydrate-Binding Modules (CBM) in 16 proteins

GH2
  KCV26_13460 [WZX36298.1]
  KCV26_04970 [WZX37731.1]
  KCV26_14265 [WZX36444.1]
  KCV26_04505 [WZX37646.1]
  KCV26_03840 [WZX37524.1]
GH3
  KCV26_03430 [WZX38310.1]
  KCV26_05195 [WZX37774.1]
  KCV26_14600 [WZX36507.1]
GH13
  KCV26_15395 [WZX36655.1]
  KCV26_05645 [WZX37860.1]
  KCV26_08270 [WZX35339.1]
GH15
  KCV26_07870 [WZX38274.1]
GH16
  KCV26_10160 [WZX35682.1]
  KCV26_04160 [WZX37581.1]
  KCV26_13675 [WZX38396.1]
GH19
  KCV26_05230 [WZX37781.1]
GH20
  KCV26_12850 [WZX36180.1]
  KCV26_06400 [WZX37999.1]
  KCV26_02425 [WZX37264.1]
GH23
  KCV26_07150 [WZX38140.1]
  KCV26_07680 [WZX38238.1]
GH23+CBM50+CBM50
  KCV26_02885 [WZX37354.1]
GH25
  KCV26_13805 [WZX36361.1]
GH26
  KCV26_00470 [WZX36899.1]
GH28
  KCV26_08570 (fragment) [WZX35391.1]
  KCV26_08575 [WZX35392.1]
  KCV26_02350 [WZX37253.1]
  KCV26_08580 [WZX35393.1]
GH29
  KCV26_08545 [WZX35387.1]
  KCV26_11565 [WZX35937.1]
  KCV26_05880 [WZX37903.1]
  KCV26_05840 [WZX37895.1]
  KCV26_04645 [WZX37672.1]
  KCV26_16225 [WZX36806.1]
GH31
  KCV26_08550 [WZX35388.1]
GH33
  KCV26_04105 [WZX37573.1]
  KCV26_04280 (fragment) [WZX37605.1]
  KCV26_15855 [WZX36737.1]
  KCV26_15845 [WZX36735.1]
GH36
  KCV26_10095 [WZX35671.1]
  KCV26_13370 [WZX38393.1]
GH38
  KCV26_09845 [WZX35627.1]
GH43
  KCV26_04185 [WZX37586.1]
  KCV26_12970 (fragment) [WZX36204.1]
  KCV26_13375 [WZX36281.1]
  KCV26_13450 [WZX36296.1]
  KCV26_01700 [WZX37130.1]
  KCV26_13470 [WZX36300.1]
GH51
  KCV26_04710 [WZX37684.1]
GH57
  KCV26_11210 [WZX35867.1]
GH73+CBM50
  KCV26_11130 [WZX35851.1]
GH76
  KCV26_11965 [WZX36012.1]
GH78
  KCV26_04330 [WZX37614.1]
  KCV26_00360 [WZX36879.1]
  KCV26_00280 [WZX36863.1]
  KCV26_00395 [WZX36886.1]
  KCV26_00385 [WZX36884.1]
  KCV26_00325 [WZX36872.1]
  KCV26_00380 [WZX36883.1]
  KCV26_00335 [WZX36874.1]
  KCV26_00320 [WZX36871.1]
  KCV26_07480 [WZX38201.1]
  KCV26_00350 [WZX36877.1]
  KCV26_00390 [WZX36885.1]
  KCV26_00330 [WZX36873.1]
GH92
  KCV26_08560 [WZX38361.1]
  KCV26_11975 [WZX36014.1]
  KCV26_05770 [WZX37885.1]
  KCV26_09270 [WZX35520.1]
  KCV26_09830 [WZX35624.1]
  KCV26_13990 [WZX36390.1]
  KCV26_09960 [WZX35648.1]
  KCV26_14350 [WZX38402.1]
  KCV26_09810 [WZX35620.1]
GH95
  KCV26_06850 [WZX38082.1]
  KCV26_04120 [WZX37575.1]
GH106
  KCV26_08585 [WZX35394.1]
  KCV26_06460 [WZX38011.1]
  KCV26_00265 [WZX36860.1]
  KCV26_00340 [WZX36875.1]
  KCV26_01255 [WZX37048.1]
  KCV26_15325 [WZX36641.1]
  KCV26_00365 [WZX36880.1]
  KCV26_00370 (fragment) [WZX36881.1]
  KCV26_00290 [WZX36865.1]
GH109
  KCV26_08450 [WZX35369.1]
  KCV26_11830 [WZX35986.1]
  KCV26_01125 [WZX37022.1]
  KCV26_06890 [WZX38089.1]
  KCV26_10105 [WZX35673.1]
  KCV26_10100 [WZX35672.1]
GH110
  KCV26_06855 [WZX38083.1]
GH116+CBM38+GH116
  KCV26_04895 [WZX37717.1]
GH123
  KCV26_15685 [WZX36707.1]
  KCV26_04510 [WZX38325.1]
GH125
  KCV26_11970 [WZX36013.1]
GH127
  KCV26_08480 [WZX35374.1]
GH130
  KCV26_05570 [WZX37846.1]
  KCV26_06110 [WZX37945.1]
GH133
  KCV26_11220 [WZX35869.1]
GH140
  KCV26_00600 [WZX36925.1]
GH144
  KCV26_03425 [WZX37453.1]
GH151
  KCV26_13085 [WZX36227.1]
  KCV26_13100 [WZX36230.1]
GH156
  KCV26_08590 [WZX35395.1]
GH165
  KCV26_01155 [WZX37028.1]
  KCV26_01145 [WZX37026.1]
GH171
  KCV26_05670 [WZX37865.1]
  KCV26_14915 [WZX36566.1]
GH172
  KCV26_04905 [WZX37719.1]
  KCV26_04865 [WZX37712.1]
  KCV26_04900 [WZX37718.1]
GH177
  KCV26_14335 [WZX36458.1]
  KCV26_13855 [WZX36369.1]
  KCV26_14490 [WZX36486.1]
  KCV26_04490 [WZX37643.1]
  KCV26_08455 [WZX38360.1]
GH182
  KCV26_13475 [WZX36301.1]
GHnc
  KCV26_01160 [WZX37029.1]
  KCV26_03670 [WZX37493.1]
  KCV26_13380 [WZX36282.1]
  KCV26_10330 [WZX35709.1]
  KCV26_01105 [WZX37019.1]
GT2
  KCV26_15025 [WZX36588.1]
  KCV26_12180 [WZX36051.1]
  KCV26_04425 [WZX37631.1]
  KCV26_14900 [WZX36564.1]
  KCV26_03045 [WZX37384.1]
  KCV26_12160 [WZX36047.1]
  KCV26_12405 [WZX36094.1]
  KCV26_16200 [WZX36801.1]
  KCV26_14300 [WZX36451.1]
  KCV26_11990 [WZX36016.1]
GT2+GT4
  KCV26_12330 [WZX36080.1]
GT3
  KCV26_01775 [WZX37145.1]
GT4
  KCV26_12410 [WZX36095.1]
  KCV26_06100 [WZX37943.1]
  KCV26_12150 [WZX36045.1]
  KCV26_12230 [WZX36061.1]
  KCV26_02695 [WZX37318.1]
  KCV26_06105 [WZX37944.1]
  KCV26_12170 [WZX36049.1]
  KCV26_03055 [WZX37386.1]
  KCV26_12155 [WZX36046.1]
  KCV26_12325 [WZX36079.1]
  KCV26_03070 [WZX37388.1]
  KCV26_07255 [WZX38160.1]
  KCV26_10710 [WZX38379.1]
  KCV26_07235 [WZX38156.1]
  KCV26_12175 [WZX36050.1]
  KCV26_11215 [WZX35868.1]
  KCV26_02685 [WZX37316.1]
  KCV26_13895 [WZX36375.1]
GT5
  KCV26_03270 (fragment) [WZX37424.1]
GT19
  KCV26_03115 (LpxB) [WZX37397.1]
GT20
  KCV26_07880 [WZX38276.1]
GT26
  KCV26_12140 [WZX36043.1]
GT28
  KCV26_08340 (MurG) [WZX38357.1]
GT35
  KCV26_01770 (GlgP) [WZX37144.1]
GT51
  KCV26_13170 (MtgA) [WZX36244.1]
  KCV26_02140 [WZX37215.1]
  KCV26_05030 (PbpC) [WZX37743.1]
GT119
  KCV26_13145 [WZX36239.1]
  KCV26_08335 [WZX35350.1]
GT121
  KCV26_15170 [WZX36614.1]
GTnc
  KCV26_07695 [WZX38241.1]
  KCV26_08045 [WZX35297.1]
  KCV26_12000 [WZX36018.1]
CE4
  KCV26_07500 [WZX38205.1]
CE7
  KCV26_02390 [WZX37258.1]
  KCV26_07970 [WZX35283.1]
CE9
  KCV26_01200 (fragment) [WZX37037.1]
  KCV26_10030 (NagA) [WZX35661.1]
CE11
  KCV26_10005 [WZX35657.1]
CE15
  KCV26_04405 [WZX37627.1]
CE19
  KCV26_08430 [WZX35365.1]
CE20
  KCV26_01535 [WZX37103.1]
CEnc
  KCV26_10300 [WZX35703.1]
CBM32
  KCV26_14480 [WZX36484.1]
CBM48+GH13
  KCV26_08265 [WZX35338.1]
  KCV26_00755 [WZX36949.1]
CBM50
  KCV26_07515 [WZX38208.1]
  KCV26_02060 [WZX37200.1]
CBM50+CBM50+CBM50+CBM50
  KCV26_14665 [WZX36519.1]
CBM62
  KCV26_13965 (fragment) [WZX36385.1]
CBM67
  KCV26_00435 [WZX36892.1]
CBM93+GH33
  KCV26_02745 [WZX37327.1]
CBMnc
  KCV26_12695 [WZX36152.1]
  KCV26_13925 [WZX36378.1]
  KCV26_15175 [WZX36615.1]
CBMnc+CBMnc+GH77
  KCV26_11115 [WZX35848.1]

Together, these records describe Petrimonas sulfuriphila LBM11003.